# Lysosome - Burkholderia pyrrocinia
KEGG pathway bpyr04142
Organism: Burkholderia pyrrocinia (Prokaryotes > Bacteria > Betaproteobacteria > Burkholderia)
Derived from the reference map by orthology, which does not show that the pathway is active here.
Class: Cellular Processes > Transport and catabolism

Genes:
ABD05_18985: sulfatase-modifying factor 1 [K13444; EC 1.8.3.7]
ABD05_04140: beta-N-acetylhexosaminidase [K12373; EC 3.2.1.52]
ABD05_29485: beta-mannosidase [K01192; EC 3.2.1.25]
